Glycerophospholipid metabolism in unclassified Prevotella (metagenomic species pangenome msp_0320)
Subsystem of Gut microbiome atlas model msp_0320, a genome-scale metabolic model of unclassified Prevotella (metagenomic species pangenome msp_0320). It holds 18 reactions.
The model file names no subsystems; reactions are grouped by the subsystem or pathway that their identifiers have in BiGG, VMH, KEGG or MetaCyc, so a group may be only a fragment of its pathway.

1. sn-Glycero-3-phosphocholine glycerophosphohydrolase (rxn00758), EC 3.1.4.2, 3.1.4.46
   H2O + Glycerophosphocholine → Glycerol-3-phosphate + Choline  (cytosol)

2. sn-Glycerol-3-phosphate:(acceptor) 2-oxidoreductase (rxn00616), EC 1.1.99.5
   FAD + Glycerol-3-phosphate ⇌ Glycerone-phosphate + FADH2  (cytosol)

3. sn-Glycerol-3-phosphate:NAD+ 2-oxidoreductase (rxn00611), EC 1.1.1.8, 1.1.1.94, 1.1.1.261
   NADH + H+ + Glycerone-phosphate → NAD + Glycerol-3-phosphate  (cytosol)

4. CTP:sn-glycerol-3-phosphate cytidylyltransferase (rxn00621), EC 2.7.7.39
   CTP + Glycerol-3-phosphate ⇌ PPi + CDPglycerol  (cytosol)

5. CDPdiacylglycerol:sn-glycerol-3-phosphate 3-phosphatidyltransferase (rxn06045), EC 2.7.8.5
   Glycerol-3-phosphate + CDP-diacylglycerol → CMP + Phosphatidylglycerophosphate  (cytosol)

6. Phosphatidylglycerophosphate phosphohydrolase (rxn06080), EC 3.1.3.27
   H2O + Phosphatidylglycerophosphate → Phosphate + H+ + Phosphatidylglycerol  (cytosol)

7. Phosphatidylglycerol cholinephosphohydrolase (rxn06079), EC 3.1.4.3
   H2O + Phosphatidylglycerol → Glycerol-3-phosphate + 1,2-Diacyl-sn-glycerol  (cytosol)

8. rxn06081, EC 2.7.8.-
   CDP-diacylglycerol + Phosphatidylglycerol → CMP + Cardiolipin  (cytosol)

9. cardiolipin synthase (rxn07267), EC 2.7.8.-
   2 Phosphatidylglycerol ⇌ Glycerol + Cardiolipin  (cytosol)

10. sn-Glycero-3-phosphoethanolamine glycerophosphohydrolase (rxn01073), EC 3.1.4.2, 3.1.4.46
   H2O + Glycerophosphoethanolamine → Glycerol-3-phosphate + Aminoethanol  (cytosol)

11. Phosphatidylcholine cholinephosphohydrolase (rxn05964), EC 3.1.4.3
   H2O + Lecithin → Phosphocholine + 1,2-Diacyl-sn-glycerol  (cytosol)

12. S-Adenosyl-L-methionine:phosphodimethylethanolamine (rxn04682), EC 2.1.1.103
   S-Adenosyl-homocysteine + H+ + Phosphocholine → S-Adenosyl-L-methionine + Phosphodimethylethanolamine  (cytosol)

13. S-Adenosyl-L-methionine:ethanolamine-phosphate N-methyltransferase (rxn01478), EC 2.1.1.103
   S-Adenosyl-L-methionine + Phosphoethanolamine → S-Adenosyl-homocysteine + H+ + N-Methylethanolamine phosphate  (cytosol)

14. S-Adenosyl-L-methionine:methylethanolamine phosphate (rxn04681), EC 2.1.1.103
   S-Adenosyl-L-methionine + N-Methylethanolamine phosphate → S-Adenosyl-homocysteine + H+ + Phosphodimethylethanolamine  (cytosol)

15. CTP:phosphatidate cytidyltransferase (rxn06043), EC 2.7.7.41
   CTP + 1,2-diacyl-sn-glycerol 3-phosphate ⇌ PPi + CDP-diacylglycerol  (cytosol)

16. Phsophatidyl-L-serine carboxy-lyase (rxn06090), EC 4.1.1.65
   H+ + ps_BS → CO2 + Phosphatidylethanolamine  (cytosol)

17. Phosphatidylethanolamine cholinephosphohydrolase (rxn06087), EC 3.1.4.3
   H2O + H+ + Phosphatidylethanolamine → Phosphoethanolamine + 1,2-Diacyl-sn-glycerol  (cytosol)

18. rxn06233, EC 1.1.1.101
   NADPH + H+ + Acylglycerone phosphate → NADP + 1-Acyl-sn-glycerol 3-phosphate  (cytosol)